Organism: Selaginella moellendorffii
Source: MapMan bin assignment (PLAZA 5.0)

Component SPT16 (1):
SMO118G0095

Component SSRP (1):
SMO356G0125

MapMan bin: Chromatin organisation > histone chaperone activities > FACT histone chaperone complex
Identifier: 12.2.2
Parent bin: Chromatin organisation > histone chaperone activities
Child terms with annotated genes: Chromatin organisation > histone chaperone activities > FACT histone chaperone complex > component SPT16 (1); Chromatin organisation > histone chaperone activities > FACT histone chaperone complex > component SSRP (1)
